A KEGG organism pathway
Organism: Phocaeicola salanitronis (Prokaryotes > Bacteria > Bacteroidota > Phocaeicola)
Projected from a reference pathway through KEGG orthologs, so not all of it need apply to this organism.

[Reaction sequence 1]
Step 1: D-Glucose 1-phosphate => dTDP-glucose. dTTP + D-Glucose 1-phosphate <=> Diphosphate + dTDP-glucose (R02328, EC 2.7.7.24). Catalysed by glucose-1-phosphate thymidylyltransferase: Bacsa_0253.
Step 2: dTDP-glucose => dTDP-4-oxo-6-deoxy-D-glucose. dTDP-glucose <=> dTDP-4-oxo-6-deoxy-D-glucose + H2O (R06513, EC 4.2.1.46). Catalysed by dTDP-glucose 4,6-dehydratase: Bacsa_3316.
Step 3: dTDP-4-oxo-6-deoxy-D-glucose <=> dTDP-4-dehydro-beta-L-rhamnose (R06514, EC 5.1.3.13). Catalysed by dTDP-4-dehydrorhamnose 3,5-epimerase: Bacsa_2945.
Step 4: dTDP-4-dehydro-beta-L-rhamnose => dTDP-L-rhamnose. dTDP-L-rhamnose + NADP+ <=> dTDP-4-dehydro-beta-L-rhamnose + NADPH + H+ (R02777, EC 1.1.1.133). Catalysed by dTDP-4-dehydrorhamnose reductase: Bacsa_2946.

[Reaction sequence 2]
Step 1: GDP-mannose => GDP-4-dehydro-6-deoxy-D-mannose. GDP-mannose <=> GDP-4-dehydro-6-deoxy-D-mannose + H2O (R00888, EC 4.2.1.47). Catalysed by GDPmannose 4,6-dehydratase: Bacsa_0236.
Step 2: GDP-4-dehydro-6-deoxy-D-mannose => GDP-L-fucose. GDP-L-fucose + NADP+ <=> GDP-4-dehydro-6-deoxy-D-mannose + NADPH + H+ (R05692, EC 1.1.1.271). Catalysed by GDP-L-fucose synthase: Bacsa_0060, Bacsa_0235.

[Further reactions]
  UDP-glucose => UDP-glucuronate. UDP-glucose + H2O + 2 NAD+ <=> UDP-glucuronate + 2 NADH + 2 H+ (R00286, EC 1.1.1.22). Catalysed by UDPglucose 6-dehydrogenase: Bacsa_0237, Bacsa_3452.
  3-Deoxy-D-manno-octulosonate 8-phosphate => 3-Deoxy-D-manno-octulosonate. 3-Deoxy-D-manno-octulosonate 8-phosphate + H2O <=> 3-Deoxy-D-manno-octulosonate + Orthophosphate (R03350, EC 3.1.3.45). Catalysed by 3-deoxy-D-manno-octulosonate 8-phosphate phosphatase (KDO 8-P phosphatase): Bacsa_0073, Bacsa_2937.
  D-Mannose 1-phosphate <=> GDP-mannose. GTP + D-Mannose 1-phosphate <=> Diphosphate + GDP-mannose (R00885, EC 2.7.7.13). Catalysed by mannose-1-phosphate guanylyltransferase: Bacsa_2211, Bacsa_2997.

[Compounds on the reference map, across all species]
UDP-glucose; UDP-N-acetyl-alpha-D-glucosamine; UDP-alpha-D-galactose; D-Fructose 6-phosphate; GDP-mannose; D-Glucose 1-phosphate; CMP-N-acetylneuraminate; UDP-glucuronate; UDP-N-acetyl-D-galactosamine; N-Acetylneuraminate; D-Mannose 6-phosphate; GDP-L-fucose; CDP-glucose; UDP-D-galacturonate; D-Mannose 1-phosphate; N-Acetyl-D-mannosamine; dTDP-4-dehydro-beta-L-rhamnose; dTDP-glucose; UDP-N-acetyl-D-mannosamine; CDP-4-dehydro-6-deoxy-D-glucose; GDP-4-dehydro-6-deoxy-D-mannose; CDP-abequose; UDP-L-iduronate; GDP-6-deoxy-D-talose; GDP-6-deoxy-D-mannose; dTDP-6-deoxy-beta-L-talose; dTDP-L-rhamnose; CDP-3,6-dideoxy-D-glucose; CDP-3,6-dideoxy-D-mannose; UDP-alpha-D-galactofuranose; dTDP-4-amino-4,6-dideoxy-D-glucose; CDP-4-dehydro-3,6-dideoxy-D-glucose; dTDP-4-amino-4,6-dideoxy-D-galactose; N-Acetyl-alpha-D-glucosamine 1-phosphate; UDP-N-acetyl-2-amino-2-deoxy-D-glucuronate; UDP-2-acetamido-4-dehydro-2,6-dideoxyglucose; UDP-2-acetamido-4-amino-2,4,6-trideoxy-alpha-D-glucose; dTDP-4-acetamido-4,6-dideoxy-D-glucose; UDP-N-acetyl-D-mannosaminouronate; dTDP-D-fucose; dTDP-4-oxo-6-deoxy-D-glucose; dTDP-3-oxo-6-deoxy-D-glucose; dTDP-3-amino-3,6-dideoxy-D-glucose; UDP-N-acetyl-D-galactosaminuronic acid; CDP-4-dehydro-3,6-dideoxy-D-glucose epimer; CDP-ascarylose; UDP-2,3-diacetamido-2,3-dideoxy-alpha-D-glucuronate; UDP-2,3-diacetamido-2,3-dideoxy-alpha-D-mannuronate; UDP-2-acetamido-2,6-dideoxy-beta-L-arabino-hexos-4-ulose; dTDP-3-amino-3,6-dideoxy-alpha-D-galactopyranose; dTDP-3-dehydro-6-deoxy-alpha-D-galactopyranose; UDP-4-amino-4,6-dideoxy-N-acetyl-beta-L-altrosamine; UDP-2,4-bis(acetamido)-2,4,6-trideoxy-beta-L-altropyranose; 2,4-Bis(acetamido)-2,4,6-trideoxy-beta-L-altropyranose; Pseudaminic acid; CMP-pseudaminic acid; dTDP-3-acetamido-3,6-dideoxy-alpha-D-galactopyranose; UDP-2-acetamido-3-amino-2,3-dideoxy-alpha-D-glucuronate; UDP-2-acetamido-2-deoxy-alpha-D-ribo-hex-3-uluronate; dTDP-4-acetamido-4,6-dideoxy-alpha-D-galactose; GDP-4-dehydro-3,6-dideoxy-alpha-D-mannose; GDP-beta-L-colitose; GDP-4-amino-4,6-dideoxy-alpha-D-mannose; GDP-4-acetamido-4,6-dideoxy-alpha-D-mannose; dTDP-alpha-D-fucofuranose; UDP-2-acetamido-2,6-dideoxy-beta-L-talose; UDP-2-acetamido-2,6-dideoxy-beta-L-lyxo-4-hexulose; UDP-N-acetyl-beta-L-fucosamine; UDP-2-acetamido-2-deoxy-alpha-D-galacturonamide; UDP-2,3-dideoxy-2-acetamido-3-acetamidino-alpha-D-mannuronic acid; UDP-2-acetamido-4-(D-alanylamino)-2,4,6-trideoxy-alpha-D-glucopyranose; UDP-2-acetamido-4-(D-alanylamino)-2,4,6-trideoxy-alpha-D-mannopyranose; 2-Acetamido-4-(D-alanylamino)-2,4,6-trideoxy-D-mannopyranose; 5-N-Acetyl-7-N-(D-alanyl)-legionaminic acid; CMP-5-N-acetyl-7-N-(D-alanyl)-legionaminic acid; UDP-2,4-diacetamido-2,4,6-trideoxy-beta-L-idose; UDP-2,4-diacetamido-2,4,6-trideoxy-beta-L-gulose; 2,4-Diacetamido-2,4,6-trideoxy-beta-L-gulose; 5,7-Diacetamido-3,5,7,9-tetradeoxy-L-glycero-D-galacto-non-2-ulosonic acid; CMP-5,7-diacetamido-3,5,7,9-tetradeoxy-L-glycero-D-galacto-non-2-ulosonic acid; dTDP-3-acetamido-3,6-dideoxy-alpha-D-glucose; UDP-2-acetamido-2,6-dideoxy-beta-L-mannose; UDP-2-acetamido-2,6-dideoxy-beta-L-glucose; UDP-2-acetamido-2,6-dideoxy-alpha-D-galactose; UDP-2-acetamido-2,6-dideoxy-alpha-D-glucose; UDP-2,6-dideoxy-2-acetamidino-beta-L-galactose; UDP-4-amino-4,6-dideoxy-N-acetyl-beta-L-idosamine; GDP-N-formyl-alpha-D-perosamine; UDP-2-acetamido-4-amino-2,4,6-trideoxy-D-galactose; UDP-2-acetamido-2-deoxy-L-altruronic acid

The pathway described above: O-Antigen nucleotide sugar biosynthesis - Phocaeicola salanitronis
KEGG pathway bsa00541
Class: Metabolism > Glycan biosynthesis and metabolism

The O-antigen is a repetitive glycan polymer with a repeat unit of two to six sugar residues, and comprises the outermost and immunogenic domain of the lipopolysaccharide (map00540). Most of the sugar residues are derived from nucleotide sugars and the genes for their biosynthesis seem to be well conserved among Gram-negative bacterial species. They include UDP-sugars synthesized from Glc-1P via UDP-Glc or from GlcNAc-1P via UDP-GlcNAc, GDP-sugars synthesized from Fru-6P via GDP-Man, and dTDP-sugars and CDP-sugars synthesized from Glc-1P via dTDP-Glc and CDP-Glc, respectively. CMP-sugars are also synthesized from UDP-GlcNAc. The O-antigen nucleotide sugar biosynthesis genes often form gene clusters with glycosyltransferase genes and other processing genes such as for translocation and polymerization.

[Modules complete in this genome]
  dTDP-L-Rha biosynthesis, Glc-1P => dTDP-L-Rha (M00793)
  GDP-L-Fuc biosynthesis, GDP-Man => GDP-L-Fuc (M01016)

[Related pathways]
  Amino sugar and nucleotide sugar metabolism
